Organism: Lophotis ruficrista. Proteins placed by automatic annotation (unreviewed entries).

Sub-pathway: (S)-allantoin from urate
Step 1 of 3: factor independent urate hydroxylase (EC 1.7.3.3). Genes: Uox (LOPRUF_R01904, A0A7K8JPG0)
  urate + O2 + H2O = 5-hydroxyisourate + H2O2 [RHEA:21368]

Pathway: urate degradation (purine metabolism) in Lophotis ruficrista.
